Oxidative phosphorylation in Georgenia subflava

Class: Energy metabolism. Proteins placed by automatic annotation (unreviewed entries).

Member: cytochrome-c oxidase (EC 7.1.1.9). Genes: ctaD (GB881_02855, A0A6N7EH16), ctaD (GB881_03060, A0A6N7EHA7), ctaD (GB881_12695, A0A6N7EIC2), ctaD (GB881_16285, A0A6N7ENY2)
  4 Fe(II)-[cytochrome c] + O2 + 8 H(+)(in) = 4 Fe(III)-[cytochrome c] + 2 H2O + 4 H(+)(out) [RHEA:11436]
